# Porphyrin metabolism - Sphaerochaeta associata
KEGG pathway sass00860
Organism: Sphaerochaeta associata (Prokaryotes > Bacteria > Spirochaetota > Sphaerochaeta)
Projected from a reference pathway through KEGG orthologs, so not all of it need apply to this organism.
Class: Metabolism > Metabolism of cofactors and vitamins

[Cobalamin biosynthesis, cobyrinate a,c-diamide => cobalamin (module M00122, partly present)]
1) Cob(II)yrinate a,c diamide => Adenosyl cobyrinate a,c diamide. 2 ATP + 2 Cob(II)yrinate a,c diamide + [Reduced NADPH---hemoprotein reductase] <=> 2 Triphosphate + 2 Adenosyl cobyrinate a,c diamide + [Oxidized NADPH---hemoprotein reductase] (R12184, EC 2.5.1.17). Catalysed by cob(I)alamin adenosyltransferase: MUG09_10505.
2) Adenosyl cobyrinate a,c diamide => Adenosyl cobyrinate hexaamide. Reaction R05225. No gene is listed for this step.
3) Adenosyl cobyrinate hexaamide => Adenosyl cobinamide. Reaction R07302. No gene is listed for this step.
4) Adenosyl cobinamide => Adenosyl cobinamide phosphate. Adenosyl cobinamide + ATP <=> Adenosyl cobinamide phosphate + ADP (R05221, EC 2.7.1.156). Catalysed by adenosylcobinamide kinase / adenosylcobinamide-phosphate guanylyltransferase: cobU (MUG09_05070). Alternatively: Adenosyl cobinamide + GTP <=> Adenosyl cobinamide phosphate + GDP (R06558, EC 2.7.1.156). Catalysed by adenosylcobinamide kinase / adenosylcobinamide-phosphate guanylyltransferase: cobU.
5) Adenosyl cobinamide phosphate => Adenosine-GDP-cobinamide. Adenosyl cobinamide phosphate + GTP <=> Adenosine-GDP-cobinamide + Diphosphate (R05222, EC 2.7.7.62). Catalysed by adenosylcobinamide kinase / adenosylcobinamide-phosphate guanylyltransferase: cobU.
6) New starting compound: Dimethylbenzimidazole => N1-(5-Phospho-alpha-D-ribosyl)-5,6-dimethylbenzimidazole. Nicotinate D-ribonucleotide + Dimethylbenzimidazole <=> Nicotinate + N1-(5-Phospho-alpha-D-ribosyl)-5,6-dimethylbenzimidazole + H+ (R04148, EC 2.4.2.21). Catalysed by nicotinate-nucleotide--dimethylbenzimidazole phosphoribosyltransferase: cobT (MUG09_05060).
7) N1-(5-Phospho-alpha-D-ribosyl)-5,6-dimethylbenzimidazole => alpha-Ribazole. Reaction R04594. No gene is listed for this step.
8) Adenosine-GDP-cobinamide + alpha-Ribazole => Cobamide coenzyme. Cobamide coenzyme + GMP <=> Adenosine-GDP-cobinamide + alpha-Ribazole (R05223, EC 2.7.8.26). Catalysed by adenosylcobinamide-GDP ribazoletransferase: cobS (MUG09_05075).

[Further reactions]
* L-Glutamate => L-Glutamyl-tRNA(Glu). tRNA(Glu) + L-Glutamate + ATP <=> L-Glutamyl-tRNA(Glu) + Diphosphate + AMP (R05578, EC 6.1.1.17). Catalysed by glutamyl-tRNA synthetase: gltX (MUG09_10470).
* Protoporphyrinogen IX => Protoporphyrin. Protoporphyrinogen IX + 3 Quinone <=> Protoporphyrin + 3 Hydroquinone (R09489, EC 1.3.5.3). Catalysed by menaquinone-dependent protoporphyrinogen oxidase: MUG09_09005.
* Cob(I)yrinate a,c diamide => Adenosyl cobyrinate a,c diamide. Cob(I)yrinate a,c diamide + ATP <=> Adenosyl cobyrinate a,c diamide + Triphosphate (R05220, EC 2.5.1.17). Catalysed by cob(I)alamin adenosyltransferase: MUG09_10505.
* Cobamide coenzyme => Adenosyl cobinamide phosphate. Cobamide coenzyme + H2O <=> Adenosyl cobinamide phosphate + alpha-Ribazole (R12857). Catalysed by adenosylcobalamin phosphodiesterase: MUG09_05065.
* Cob(I)alamin => Cobamide coenzyme. ATP + Cob(I)alamin <=> Triphosphate + Cobamide coenzyme (R01492, EC 2.5.1.17). Catalysed by cob(I)alamin adenosyltransferase: MUG09_10505.
* Cobinamide => Adenosyl cobinamide. ATP + Cobinamide <=> Triphosphate + Adenosyl cobinamide (R07268, EC 2.5.1.17). Catalysed by cob(I)alamin adenosyltransferase: MUG09_10505.
